Ethanolamine degradation in Branchiibius hedensis

Class: Amine and polyamine degradation. Proteins placed by automatic annotation (unreviewed entries).

Member: ethanolamine ammonia-lyase (EC 4.3.1.7). Genes: eutB (SAMN04489750_1202, A0A2Y8ZPP5), eutC (SAMN04489750_1201, A0A2Y8ZPY6)
  ethanolamine = acetaldehyde + NH4(+) [RHEA:15313]
